5-phospho-alpha-D-ribose 1-diphosphate biosynthesis in Gordonia phthalatica

Class: Metabolic intermediate biosynthesis. Proteins placed by automatic annotation (unreviewed entries).

Sub-pathway: 5-phospho-alpha-D-ribose 1-diphosphate from D-ribose 5-phosphate (route I)
Step 1 of 1: ribose-phosphate diphosphokinase (EC 2.7.6.1). Genes: prs (ACH46_04705, A0A0N9N988)
  D-ribose 5-phosphate + ATP = 5-phospho-alpha-D-ribose 1-diphosphate + AMP + H(+) [RHEA:15609]
